Acetyl-CoA biosynthesis in Szabonella alba

Class: Metabolic intermediate biosynthesis. Proteins placed by automatic annotation (unreviewed entries).

Sub-pathway: acetyl-CoA from acetate
Step 1 of 2: acetate kinase (EC 2.7.2.1). Genes: ackA (JL811_13095, A0A8K0VA59)
  acetate + ATP = acetyl phosphate + ADP [RHEA:11352]
